Organism: Oceanobacillus piezotolerans. Proteins placed by automatic annotation (unreviewed entries).

Sub-pathway: XMP from xanthine
Step 1 of 1: xanthine phosphoribosyltransferase (EC 2.4.2.22). Genes: xpt (D8M04_08645, A0A498DD82)
  XMP + diphosphate = xanthine + 5-phospho-alpha-D-ribose 1-diphosphate [RHEA:10800]

Pathway: XMP biosynthesis via salvage pathway (purine metabolism) in Oceanobacillus piezotolerans.
